Organism: Homo sapiens

Components:
ALPI (Intestinal-type alkaline phosphatase, UniProt P09923)
ALPG (Alkaline phosphatase, germ cell type, UniProt P10696)

hu.MAP: huMAP3_08148.1
Evidence: machine learning method evidence used in automatic assertion (ECO:0008004)

Complex: Predicted complex ALPG-ALPI
Complex Portal accession: CPX-22653